Target: LINC02913
Organism: Homo sapiens
Evidence: text mining, prediction, high-throughput screens or automatic expansion of pathway diagrams; not curated as such by hand
Identifier: Q8NAJ2
Protein name: Putative uncharacterized protein encoded by LINC02913

Text-mined or predicted regulation:
1. Transcription factors without a cited paper, each regulates transcription of LINC02913: CEBPA, CTCF, EGR1, ESR1, ETS1, FOS, FOXA1, FOXP1, GATA2, GATA3, HNF4A, MITF, PRDM14, STAT1, TFAP2C, VDR, ZNF263 [PAZAR, DoRothEA confidence D]

Intercellular roles and location: intracellular